MapMan bin: Coenzyme metabolism > molybdenum cofactor biosynthesis > modification
Species: Hordeum vulgare
Database: MapMan bin assignment (PLAZA 5.0)
Identifier: 7.1.4
Parent bin: Coenzyme metabolism > molybdenum cofactor biosynthesis
Child terms with annotated genes: Coenzyme metabolism > molybdenum cofactor biosynthesis > modification > molybdopterin sulfurase (ABA3) (1)

Coenzyme metabolism > molybdenum cofactor biosynthesis > modification > molybdopterin sulfurase (ABA3) (1):
- Horvu_MOREX_7H01G640200
